One subsystem of EMBL GEMs Tetrasphaera japonica T1 X7, a genome-scale metabolic model of Tetrasphaera japonica T1 X7: 5 reactions and 5 genes.
The model file names no subsystems; reactions are grouped by the subsystem or pathway that their identifiers have in BiGG, VMH, KEGG or MetaCyc, so a group may be only a fragment of its pathway.

- Acetyl-CoA + Decanoyl CoA <-> 3-Oxododecanoyl-CoA + CoA in the cytosol. Acetyl CoA C acyltransferase  decanoyl CoA (EC 2.3.1.16), encoded by WP_048553087.1.
- Acetyl-CoA + Dodecanoyl CoA n C120CoA <-> 3-Oxotetradecanoyl-CoA + CoA in the cytosol. Acetyl CoA C acyltransferase  dodecanoyl CoA, encoded by WP_048553087.1.
- O2 + 2 2-Methylbutanoyl-CoA -> 2 H2O + 2 Trans-2-Methylbut-2-enoyl-CoA in the cytosol. Acyl CoA dehydrogenase  2 methylbutnoyl CoA (EC 1.3.99.2), encoded by WP_048551263.1 or WP_048551453.1.
- NAD+ + Decanoyl CoA <-> Trans-Dec-2-enoyl-CoA + H+ + NADH in the cytosol. Acyl CoA dehydrogenase  decanoyl CoA (EC 1.1.1, 1.3.99.3), encoded by WP_048551691.1 or WP_048556078.1.
- NAD+ + Dodecanoyl CoA n C120CoA <-> H+ + NADH + Trans Dodec 2 enoyl CoA in the cytosol. Acyl CoA dehydrogenase  dodecanoyl CoA, encoded by WP_048551691.1 or WP_048556078.1.

Genes: WP_048553087.1, WP_048551263.1, WP_048551453.1, WP_048551691.1, WP_048556078.1

Subsystem: Lipids